# Protein homeostasis > proteolysis > protease inhibitor activities > Bowman-Birk protease inhibitor

Organism: Hordeum vulgare
Source: MapMan bin assignment (PLAZA 5.0)

Genes assigned to this bin (13):
Horvu_MOREX_3H01G029000 Horvu_MOREX_4H01G450400 Horvu_MOREX_3H01G028700 Horvu_MOREX_1H01G048400 Horvu_MOREX_5H01G681000 Horvu_MOREX_3H01G030000 Horvu_MOREX_3H01G029900 Horvu_MOREX_3H01G030300 Horvu_MOREX_3H01G028800 Horvu_MOREX_3H01G030200 Horvu_MOREX_3H01G028600 Horvu_MOREX_6H01G095700 Horvu_MOREX_3H01G028500

Identifier: 19.4.6.3
Parent bin: Protein homeostasis > proteolysis > protease inhibitor activities
